CTP biosynthesis via salvage pathway in Clathrospora elynae

Class: Pyrimidine metabolism. Proteins placed by automatic annotation (unreviewed entries).

Sub-pathway: CTP from cytidine
Step 1 of 3: uridine/cytidine kinase (EC 2.7.1.48). Genes: EJ02DRAFT_357394 (A0A6A5SFG1)
  cytidine + ATP = CMP + ADP + H(+) [RHEA:24674]
  uridine + ATP = UMP + ADP + H(+) [RHEA:16825]
